Alpha-ribazole biosynthesis in Murinocardiopsis flavida

Class: Nucleoside biosynthesis. Proteins placed by automatic annotation (unreviewed entries).

Sub-pathway: alpha-ribazole from 5,6-dimethylbenzimidazole
Step 1 of 2: nicotinate-nucleotide--dimethylbenzimidazole phosphoribosyltransferase (EC 2.4.2.21). Genes: CLV63_101315 (A0A2P8DUE1)
  5,6-dimethylbenzimidazole + nicotinate beta-D-ribonucleotide = alpha-ribazole 5'-phosphate + nicotinate + H(+) [RHEA:11196]
